MapMan bin: Cellular respiration > oxidative phosphorylation > cytochrome c oxidase complex > core components > component COX6a
Species: Brassica oleracea
Database: MapMan bin assignment (PLAZA 5.0)
Identifier: 2.4.5.1.6
Parent bin: Cellular respiration > oxidative phosphorylation > cytochrome c oxidase complex > core components

Genes assigned to this bin (2):
- BolC1t00134H
- BolC3t20143H
